S-adenosylmethioninamine biosynthesis in Zoogloea ramigera

Class: Amine and polyamine biosynthesis. Proteins placed by automatic annotation (unreviewed entries).

Sub-pathway: S-adenosylmethioninamine from S-adenosyl-L-methionine
Step 1 of 1: adenosylmethionine decarboxylase (EC 4.1.1.50). Genes: speH (ZRA01_34990, A0A4Y4CYP0)
  S-adenosyl-L-methionine + H(+) = S-adenosyl 3-(methylsulfanyl)propylamine + CO2 [RHEA:15981]
